Organism: Salimicrobium jeotgali MJ3, genome GCF_001685435.2 (Bacilli); 11 of 16 orthologous groups of one pathway present.

- GltA, Citrate synthase (COG0372; EC 2.3.3.16): AAV35_RS03805 (WP_008587244.1, 371 aa), AAV35_RS04730 (WP_008588564.1, 372 aa)
- AcnA, Aconitase A (COG1048; EC 4.2.1.3): AAV35_RS01670 (WP_008589318.1, 649 aa), AAV35_RS06730 (WP_008587723.1, 902 aa)
- Icd, Isocitrate dehydrogenase (COG0538; EC 1.1.1.42): AAV35_RS04735 (WP_008588566.1, 424 aa)
- LeuB, Isocitrate dehydrogenase (COG0473; EC 1.1.1.42): AAV35_RS08075 (WP_008589542.1, 368 aa)
- SucA, 2-oxoglutarate dehydrogenase complex, dehydrogenase (E1) component (COG0567; EC 1.2.4.2): AAV35_RS09890 (WP_008592174.1, 954 aa)
- SucD, Succinyl-CoA synthetase, alpha subunit (COG0074; EC 6.2.1.5): AAV35_RS07210 (WP_008587922.1, 300 aa)
- SucC, Succinyl-CoA synthetase, beta subunit (COG0045; EC 6.2.1.5): AAV35_RS07215 (WP_008587924.1, 386 aa)
- SdhA, Succinate dehydrogenase, flavoprotein subunit (COG1053; EC 1.3.5.1): AAV35_RS04930 (WP_008588625.1, 582 aa)
- SdhB/FrdB, Succinate dehydrogenase, Fe-S protein subunit (COG0479; EC 1.3.5.1): AAV35_RS04935 (WP_008588626.1, 252 aa)
- FumC, Fumarase hydratase, class II (COG0114; EC 4.2.1.2): AAV35_RS09705 (WP_008592234.1, 463 aa)
- Mdh, Malate dehydrogenase (COG0039; EC 1.1.1.37): AAV35_RS04740 (WP_008588569.1, 312 aa), AAV35_RS05635 (WP_008588838.1, 317 aa)
Not found in this genome: AcnB (COG1049), IcdM (COG2838), TtdA (COG1951), FumA (COG1838), AllD (COG2055)

Pathway or system: TCA cycle.
